Organism: Bos taurus

Inferred computationally, by protein orthology, from the curated human pathway; names of forms and residue numbers follow that pathway's proteins.

Steps, following the curated links (steps without a link are placed after those that make their inputs):

(1) Dimeric TGFB1 binds to TGFBR2 homodimer
Inputs: Dimeric TGFB1 [extracellular region] + 2 TGFBR2 [plasma membrane]
Outputs: Dimeric TGFB1:TGFBR2 homodimer [plasma membrane]
Positive regulators: TGFB1,TGFB2:TGFBR3:TGFBR2 [plasma membrane]
Negative regulators: TGFBR3(1-783):TGFB1,TGFB2 [extracellular region]
Where:
  Dimeric TGFB1 = complex of 2 TGFB1
  Dimeric TGFB1:TGFBR2 homodimer = complex of Dimeric TGFB1, TGFBR2 homodimer
  TGFBR2 homodimer = complex of 2 TGFBR2
  TGFBR3(1-783):TGFB1,TGFB2 = complex of TGFB1,TGFB2, TGFBR3(21-851)
  TGFB1,TGFB2 = any of TGFB1, TGFB2
  TGFB1,TGFB2:TGFBR3:TGFBR2 = complex of TGFB1,TGFB2:TGFBR3, TGFBR2
  TGFB1,TGFB2:TGFBR3 = complex of TGFB1,TGFB2, TGFBR3
Evidence (PubMed): 8242743, 8106553, 1333888, 8391934, 7693660, 19720988
Next: step 2

(2) TGFBR2 recruits TGFBR1
Inputs: Dimeric TGFB1:TGFBR2 homodimer [plasma membrane] + 2 TGFBR1:FKBP1A [plasma membrane]
Outputs: TGFB1:TGFBR2:TGFBR1 [plasma membrane] + 2 FKBP1A [cytosol]
Positive regulators: TGFB1,TGFB2:TGFBR3:TGFBR2 [plasma membrane]
Where:
  TGFBR1:FKBP1A = complex of FKBP1A, TGFBR1
  TGFB1:TGFBR2:TGFBR1 = complex of Dimeric TGFB1, TGFBR1 homodimer, TGFBR2 homodimer
  TGFBR1 homodimer = complex of 2 TGFBR1
Evidence (PubMed): 8242743, 20625381, 11323414, 1333888, 9233797, 8391934, 7693660
Next: step 3

(3) TGFBR2 phosphorylates TGFBR1
Inputs: TGFB1:TGFBR2:TGFBR1 [plasma membrane] + 12 ATP [cytosol]
Outputs: 12 ADP [cytosol] + TGFB1:TGFBR2:p-TGFBR1 [plasma membrane]
Catalyst: TGFB1:TGFBR2:TGFBR1 [plasma membrane], transforming growth factor beta receptor activity, type II (active unit: TGFBR2 homodimer) (EC 2.7.11.30)
Where:
  TGFB1:TGFBR2:p-TGFBR1 = complex of p-TGFBR1, Dimeric TGFB1, TGFBR2 homodimer
  p-TGFBR1 = complex of 2 p-4S,T185,T186-TGFBR1
  p-4S,T185,T186-TGFBR1: with O-phospho-L-serine at 165, O-phospho-L-threonine at 185, O-phospho-L-threonine at 186, O-phospho-L-serine at 187, O-phospho-L-serine at 189, O-phospho-L-serine at 191
Evidence (PubMed): 18469808, 8047140, 8947046
Next: step 4

(4) An anchoring protein, ZFYVE9 (SARA), recruits SMAD2/3
Inputs: ZFYVE9-1 [early endosome membrane] + TGFB1:TGFBR2:p-TGFBR1 [plasma membrane] + SMAD2,3 [cytosol]
Outputs: TGFB1:p-TGFBR:ZFYVE9:SMAD2/3 [early endosome membrane]
Where:
  SMAD2,3 = any of SMAD2, SMAD3
  TGFB1:p-TGFBR:ZFYVE9:SMAD2/3 = complex of p-TGFBR1, ZFYVE9-1, SMAD2,3, Dimeric TGFB1, TGFBR2 homodimer
Evidence (PubMed): 9865696
Next: step 5

(5) Activated type I receptor phosphorylates SMAD2/3 directly
Inputs: 2 ATP [cytosol] + TGFB1:p-TGFBR:ZFYVE9:SMAD2/3 [early endosome membrane]
Outputs: 2 ADP [cytosol] + TGFB1:p-TGFBR:ZFYVE9:p-2S-SMAD2,3 [early endosome membrane]
Catalyst: TGFB1:p-TGFBR:ZFYVE9:SMAD2/3 [early endosome membrane], transmembrane receptor protein serine/threonine kinase activity (active unit: p-TGFBR1) (EC 2.7.11.30)
Where:
  TGFB1:p-TGFBR:ZFYVE9:p-2S-SMAD2,3 = complex of p-S465,467-SMAD2,p-S423,425-SMAD3, p-TGFBR1, ZFYVE9-1, Dimeric TGFB1, TGFBR2 homodimer
  p-S465,467-SMAD2,p-S423,425-SMAD3 = any of phospho-SMAD2 {O-phospho-L-serine at 465, O-phospho-L-serine at 467}, phospho-SMAD3 {O-phospho-L-serine at 423, O-phospho-L-serine at 425}
Evidence (PubMed): 11100470
Next: step 6

(6) Phosphorylated SMAD2/3 dissociates from TGFBR
Inputs: TGFB1:p-TGFBR:ZFYVE9:p-2S-SMAD2,3 [early endosome membrane]
Outputs: p-S465,467-SMAD2,p-S423,425-SMAD3 [cytosol] + TGFB1:p-TGFBR:ZFYVE9 [early endosome membrane]
Where:
  TGFB1:p-TGFBR:ZFYVE9 = complex of p-TGFBR1, ZFYVE9-1, Dimeric TGFB1, TGFBR2 homodimer
Evidence (PubMed): 9311995, 9346966, 15350224, 8980228
Next: step 7
Leads on, in another pathway, to: PMEPA1 sequesters phosphorylated SMAD2/3; MTMR4 binds phosphorylated SMAD2/3

(7) Phosphorylated SMAD2 and SMAD3 form a complex with SMAD4
Inputs: 3 SMAD4 + 3 p-S465,467-SMAD2,p-S423,425-SMAD3
Outputs: p-2S-SMAD2,3:SMAD4
Takes place in: cytosol
Where:
  p-2S-SMAD2,3:SMAD4 = any of p-2S-SMAD2:p-2S-SMAD2:SMAD4, p-2S-SMAD2:p-2S-SMAD3:SMAD4, p-2S-SMAD3:p-2S-SMAD3:SMAD4
  p-2S-SMAD2:p-2S-SMAD2:SMAD4 = complex of SMAD4, 2 phospho-SMAD2 {O-phospho-L-serine at 465, O-phospho-L-serine at 467}
  p-2S-SMAD2:p-2S-SMAD3:SMAD4 = complex of SMAD4, phospho-SMAD2 {O-phospho-L-serine at 465, O-phospho-L-serine at 467}, phospho-SMAD3 {O-phospho-L-serine at 423, O-phospho-L-serine at 425}
  p-2S-SMAD3:p-2S-SMAD3:SMAD4 = complex of SMAD4, 2 phospho-SMAD3 {O-phospho-L-serine at 423, O-phospho-L-serine at 425}
Evidence (PubMed): 11779503, 9311995, 9670020, 11779505, 15350224, 17272273
Follows, from another pathway: Phosphorylation of SMAD2,3 by Activin:Activin Receptor
Leads on, in another pathway, to: WWTR1 binds SMAD2/3:SMAD4 heterotrimer; The SMAD2/3:SMAD4 complex transfers to the nucleus

(8) Latent TGF-beta-1 is cleaved by FURIN
Inputs: Pre-TGFB1 complex
Outputs: TGF-beta-1:LAP1
Takes place in: Golgi lumen
Catalyst: FURIN [Golgi membrane], serine-type endopeptidase activity (EC 3.4.21.-)
Where:
  Pre-TGFB1 complex = complex of 2 TGFB1(30-390)
  TGF-beta-1:LAP1 = complex of 2 TGFB1(30-278), TGFB1 homodimer
  TGFB1 homodimer = complex of 2 TGFB1
Evidence (PubMed): 11390472, 11141505, 12482908, 7737999
Next: step 9

(9) Secretion and activation of the latent large complex of TGF-beta-1
Inputs: TGF-beta-1:LAP1 [Golgi lumen]
Outputs: TGFB1:LAP1 [extracellular region]
Where:
  TGFB1:LAP1 = complex of Dimeric TGFB1, 2 TGFB1(30-278)
Evidence (PubMed): 15564041, 12482908

(10) LTBP4 binds TGF-Beta-1
Inputs: LTBP4 + TGFB1:LAP1
Outputs: LTBP4:TGFB1:LAP1
Takes place in: extracellular region
Where:
  LTBP4:TGFB1:LAP1 = complex of LTBP4, TGFB1:LAP1
Evidence (PubMed): 10930463, 19513754, 8756760, 19349279, 21900405, 12429738, 18585707, 10646116, 15307633

(11) LTBP1, LTBP3 bind TGF-Beta
Inputs: 3 LTBP1, LTBP3 + TGFB:LAP
Outputs: LTBP1,LTBP3:TGFB:LAP
Takes place in: extracellular region
Where:
  LTBP1, LTBP3 = any of LTBP1, LTBP3
  TGFB:LAP = any of TGFB1:LAP1, TGFB2:LAP2, TGFB3:LAP3
  TGFB2:LAP2 = complex of 2 TGFB2(21-302), 2 TGFB2
  TGFB3:LAP3 = complex of 2 TGFB3, 2 TGFB3(24-300)
  LTBP1,LTBP3:TGFB:LAP = any of LTBP1,LTBP3:TGFB1:LAP1, LTBP1,LTBP3:TGFB2:LAP2, LTBP1,LTBP3:TGFB3:LAP3
  LTBP1,LTBP3:TGFB1:LAP1 = complex of LTBP1, LTBP3, TGFB1:LAP1
  LTBP1,LTBP3:TGFB2:LAP2 = complex of LTBP1, LTBP3, TGFB2:LAP2
  LTBP1,LTBP3:TGFB3:LAP3 = complex of LTBP1, LTBP3, TGFB3:LAP3
Evidence (PubMed): 10930463, 19513754, 8756760, 19349279, 21900405, 12429738, 18585707, 10646116, 15307633, 21175431
Next: step 12

(12) Latent TGF-beta-1 binds integrins
Inputs: LAP1 binding-integrins [plasma membrane] + LTBP1:TGFB1:LAP1 [extracellular region]
Outputs: LTBP1:TGFB1:LAP1:LAP1-binding integrins [plasma membrane]
Where:
  LAP1 binding-integrins = any of Integrin alphaVbeta1, Integrin alphaVbeta3, Integrin alphaVbeta5, Integrin alphaVbeta6, Integrin alphaVbeta8, Integrin alpha8beta1
  Integrin alphaVbeta1 = complex of ITGB1, ITGAV(31-1048)
  Integrin alphaVbeta3 = complex of ITGAV(31-1048), ITGB3
  Integrin alphaVbeta5 = complex of ITGAV(31-1048), ITGB5
  Integrin alphaVbeta6 = complex of ITGAV(31-1048), ITGB6
  Integrin alphaVbeta8 = complex of ITGAV(31-1048), ITGB8
  Integrin alpha8beta1 = complex of ITGB1, ITGA8(39-1063) homologue A0A3Q1MT97
  LTBP1:TGFB1:LAP1 = complex of LTBP1, TGFB1:LAP1
  LTBP1:TGFB1:LAP1:LAP1-binding integrins = complex of LTBP1, LAP1 binding-integrins, TGFB1:LAP1
Evidence (PubMed): 16877343, 11970960, 10025398, 9725916, 12415008, 12358597

(13) CBL binds TGFBR2
Inputs: CBL [cytosol] + TGFBR2 [plasma membrane]
Outputs: TGFBR2:CBL [plasma membrane]
Where:
  TGFBR2:CBL = complex of CBL, TGFBR2
Evidence (PubMed): 23290524
Next: step 14

(14) CBL neddylates TGFBR2
Inputs: TGFBR2:CBL [plasma membrane] + 2 NEDD8-AcM-UBE2M [cytosol]
Outputs: NEDD8-K556,K567-TGFBR2 [plasma membrane] + 2 AcM-UBE2M [cytosol] + CBL [cytosol]
Catalyst: TGFBR2:CBL [plasma membrane], ubiquitin-protein transferase activity (EC 6.3.2.19)
Where:
  NEDD8-AcM-UBE2M = complex of G76-NEDD8-C111-AcM-UBE2M, C111-AcM-UBE2M-G76-NEDD8
  G76-NEDD8-C111-AcM-UBE2M: with S-(glycyl)-L-cysteine (Cys-Gly) at 111, N-acetyl-L-methionine at 1
  C111-AcM-UBE2M-G76-NEDD8: with S-(glycyl)-L-cysteine (Cys-Gly) at 76
  NEDD8-K556,K567-TGFBR2: with neddylated lysine at 556, neddylated lysine at 567
  AcM-UBE2M: with N-acetyl-L-methionine at 1
Evidence (PubMed): 23290524

(15) Latent TGF-beta-3 binds integrins
Inputs: TGFB3:LAP3 [extracellular region] + LAP3-binding integrins [plasma membrane]
Outputs: TGF-beta-3:LAP3:LAP3-binding integrins [plasma membrane]
Where:
  LAP3-binding integrins = any of Integrin alphaVbeta1, Integrin alphaVbeta3, Integrin alphaVbeta5, Integrin alphaVbeta6, Integrin alphaVbeta8
  TGF-beta-3:LAP3:LAP3-binding integrins = complex of TGFB3:LAP3, LAP3-binding integrins
Evidence (PubMed): 21646718, 12358597

(16) Fibrillin-1 binds latent TGF-beta
Inputs: LTBPs + Fibrillin-1
Outputs: LTBPs:Fibrillin-1
Takes place in: extracellular region
Where:
  LTBPs = any of LTBP1, LTBP4, LTBP2, LTBP3
  LTBPs:Fibrillin-1 = complex of LTBPs, Fibrillin-1
Evidence (PubMed): 19513754, 8756760, 19349279, 12429738, 18585707, 10646116, 15307633

Genes (sub-pathways included) (37): A0A3Q1MDQ2, A0A3Q1MQY4, A0A3Q1MT97, BAMBI, CBL, FKBP1A, FURIN, ITGAV, ITGB1, ITGB3, ITGB5, ITGB6, ITGB8, LTBP1, LTBP2, LTBP3, LTBP4, NEDD8, RPS27A, SMAD2, SMAD3, SMAD4, SMAD7, SMURF2, STRAP, STUB1, TGFB1, TGFB2, TGFB3, TGFBR1, TGFBR2, TGFBR3, UBA52, UBB, UBC, UBE2M, ZFYVE9

Pathway: TGF-beta receptor signaling activates SMADs
Reactome R-BTA-2173789; GO: transforming growth factor beta receptor signaling pathway (GO:0007179)

Part of: Signaling by TGF-beta Receptor Complex
Contains the pathways:
- Downregulation of TGF-beta receptor signaling

Evidence (PubMed): 9346966, 9311995, 8242743, 9865696, 11779505, 9233797, 20207738, 7693660, 18243111, 8947046, 15564041, 21423151, 9670020, 8047140, 11100470, 1333888, 12482908, 15350224, 8980228, 7737999